# Vibrio anguillarum 51/82/2

Carbohydrate-active enzymes of this genome, by CAZy family (locus or protein name [GenBank protein]).
Taxonomy ID: 55601
Lineage: cellular organisms; Bacteria; Pseudomonadati; Pseudomonadota; Gammaproteobacteria; Vibrionales; Vibrionaceae; Vibrio
Glycoside Hydrolases (GH) in 38 proteins; GlycosylTransferases (GT) in 29 proteins; Carbohydrate Esterases (CE) in 3 proteins; Auxiliary Activitys (AA) in 1 proteins; Carbohydrate-Binding Modules (CBM) in 19 proteins

GH1 (1): PN46_07425 [AQL82389.1]
GH2 (1): PN46_00435 (LacZ) [AQL80001.1]
GH3 (2): PN46_14955 [AQL82793.1]; PN46_10840 [AQL81956.1]
GH9 (1): PN46_11335 [AQL82046.1]
GH13 (5): PN46_15935 [AQL82983.1]; PN46_14165 [AQL82641.1]; PN46_09975 [AQL81790.1]; PN46_16085 [AQL83009.1]; PN46_09060 [AQL81618.1]
GH18 (1): PN46_13405 [AQL82501.1]
GH18+CBM5 (1): PN46_15785 [AQL82953.1]
GH19+CBM5 (1): PN46_10510 [AQL81891.1]
GH20 (2): PN46_04460 [AQL80754.1]; PN46_11345 [AQL82048.1]
GH23 (3): PN46_10175 [AQL81828.1]; PN46_10805 [AQL81949.1]; PN46_12320 [AQL82223.1]
GH23+CBM50+CBM50+CBM50 (1): PN46_04385 [AQL80740.1]
GH32 (1): PN46_07085 [AQL81245.1]
GH36 (1): PN46_08290 [AQL81470.1]
GH73 (1): PN46_04575 [AQL80776.1]
GH77 (1): PN46_15110 [AQL82824.1]
GH94 (1): PN46_11350 [AQL82049.1]
GH102 (1): PN46_04030 [AQL80672.1]
GH103 (1): PN46_09115 [AQL81627.1]
GH108 (1): PN46_17665 [AQL83297.1]
GH133 (1): PN46_15920 [AQL82980.1]
GHnc (2): PN46_15605 [AQL82920.1]; PN46_07875 [AQL81393.1]
GT1 (1): PN46_03260 [AQL80526.1]
GT2 (8): PN46_09920 [AQL81779.1]; PN46_01890 [AQL80267.1]; PN46_01735 [AQL80239.1]; PN46_01930 [AQL80274.1]; PN46_17565 [AQL83281.1]; PN46_01750 [AQL80242.1]; PN46_01915 [AQL80272.1]; PN46_05775 [AQL82377.1]
GT4 (3): PN46_02020 [AQL80292.1]; PN46_02005 [AQL80289.1]; PN46_09905 [AQL81776.1]
GT4+CE4 (1): PN46_01795 [AQL80250.1]
GT5 (1): PN46_08445 [AQL81499.1]
GT9 (3): PN46_01785 [AQL82353.1]; PN46_01740 [AQL80240.1]; PN46_01730 [AQL80238.1]
GT19 (1): PN46_04340 [AQL80732.1]
GT26 (1): PN46_09880 [AQL81771.1]
GT28 (1): PN46_03660 [AQL80603.1]
GT30 (1): PN46_01770 [AQL80246.1]
GT32 (1): PN46_01775 [AQL80247.1]
GT35 (1): PN46_15115 [AQL82825.1]
GT44 (1): PN46_17570 [AQL83282.1]
GT51 (2): PN46_11415 [AQL82062.1]; PN46_02510 [AQL80383.1]
GT119 (2): PN46_03655 [AQL80602.1]; PN46_09795 [AQL81754.1]
GT121 (1): PN46_01790 [AQL80249.1]
CE9 (1): PN46_09595 [AQL81716.1]
CE11 (1): PN46_03685 [AQL80608.1]
AA10+CBM5 (1): PN46_14845 [AQL82772.1]
CBM4+GH9 (1): PN46_09420 [AQL81685.1]
CBM5 (1): PN46_00085 [AQL79938.1]
CBM5+CBM73+GH18 (1): PN46_09100 [AQL81624.1]
CBM5+GH18 (1): PN46_13645 [AQL82545.1]
CBM34+GH13 (1): PN46_16730 [AQL83133.1]
CBM41+CBM48+GH13+GH13 (1): PN46_06785 [AQL81190.1]
CBM48+GH13 (2): PN46_15105 [AQL82823.1]; PN46_15905 [AQL82977.1]
CBM50 (2): PN46_11725 [AQL82419.1]; PN46_00730 [AQL80055.1]
CBM50+CBM50+CBM50 (1): PN46_12840 [AQL82316.1]
CBM69 (1): PN46_16700 [AQL83127.1]
CBM73+GH18 (1): PN46_01640 [AQL80221.1]